Pentose and glucuronate interconversions in Brachybacterium massiliense mt5
Subsystem of EMBL GEMs Brachybacterium massiliense mt5, a genome-scale metabolic model of Brachybacterium massiliense mt5. It holds 3 reactions and 3 genes.
The model file names no subsystems; reactions are grouped by the subsystem or pathway that their identifiers have in BiGG, VMH, KEGG or MetaCyc, so a group may be only a fragment of its pathway.

1. Alpha-N-arabinofuranosidase (ABFA)
   2 H2O + Alpha-L-Arabinan (3 subunits) -> 3 L-Arabinose  (extracellular space)
   Genes: WP_087486205.1

2. Ribitol transport in via proton symporter (Rbtt2)
   H+ [extracellular space] + Ribitol [extracellular space] -> H+ [cytosol] + Ribitol [cytosol]
   Genes: WP_087485990.1

3. Ribitol dehydrogenase (RBTDG), EC 1.1.1.56
   NAD+ + Ribitol <-> H+ + NADH + D-Ribulose  (cytosol)
   Genes: WP_087483937.1

Genes: WP_087486205.1, WP_087483937.1, WP_087485990.1